Chorismate biosynthesis in Candidatus Sedimenticola endophacoides

Class: Metabolic intermediate biosynthesis. Proteins placed by automatic annotation (unreviewed entries).

Sub-pathway: chorismate from D-erythrose 4-phosphate and phosphoenolpyruvate
Step 1 of 7: 3-deoxy-7-phosphoheptulonate synthase (EC 2.5.1.54). Genes: B0D84_05775 (A0A657PW72)
  D-erythrose 4-phosphate + phosphoenolpyruvate + H2O = 7-phospho-2-dehydro-3-deoxy-D-arabino-heptonate + phosphate [RHEA:14717]
Step 2 of 7: 3-dehydroquinate synthase (EC 4.2.3.4). Genes: aroB (B0D84_01815, A0A657PPP2)
  7-phospho-2-dehydro-3-deoxy-D-arabino-heptonate = 3-dehydroquinate + phosphate [RHEA:21968]
Step 3 of 7: 3-dehydroquinate dehydratase (EC 4.2.1.10). Genes: aroQ (B0D84_03160, A0A657PN45)
  3-dehydroquinate = 3-dehydroshikimate + H2O [RHEA:21096]
Step 5 of 7: shikimate kinase (EC 2.7.1.71). Genes: aroK (B0D84_01810, A0A657PPA2)
  shikimate + ATP = 3-phosphoshikimate + ADP + H(+) [RHEA:13121]

Not placed at a step:
Other members. Genes: B0D84_04345 (A0A657PMJ8)
